Organism: Triticum turgidum
Source: MapMan bin assignment (PLAZA 5.0)

Genes assigned to this bin (2):
- TRITD2Bv1G099850
- TRITD2Av1G117040

MapMan bin: Secondary metabolism > terpenoids > carotenoid biosynthesis > carotenes > zeta-carotene desaturase (ZDS)
Identifier: 9.1.6.1.4
Parent bin: Secondary metabolism > terpenoids > carotenoid biosynthesis > carotenes
